Histidine metabolism in Jiangella alkaliphila DSM 45079
Subsystem of EMBL GEMs Jiangella alkaliphila DSM 45079, a genome-scale metabolic model of Jiangella alkaliphila DSM 45079. It holds 15 reactions and 18 genes.
The model file names no subsystems; reactions are grouped by the subsystem or pathway that their identifiers have in BiGG, VMH, KEGG or MetaCyc, so a group may be only a fragment of its pathway.

1. Phosphoribosylpyrophosphate synthetase, EC 2.7.6.1
   ATP + Alpha-D-Ribose 5-phosphate <-> AMP + H+ + 5-Phospho-alpha-D-ribose 1-diphosphate  (cytosol)
   Genes: WP_046769360.1 or WP_046770213.1

2. ATP phosphoribosyltransferase, EC 2.4.2.17
   ATP + 5-Phospho-alpha-D-ribose 1-diphosphate -> Diphosphate + 1-(5-Phosphoribosyl)-ATP  (cytosol)
   Genes: WP_046772339.1

3. Phosphoribosyl-ATP pyrophosphatase, EC 3.6.1.31
   H2O + 1-(5-Phosphoribosyl)-ATP -> H+ + Diphosphate + 1-(5-Phosphoribosyl)-AMP  (cytosol)
   Genes: WP_046772338.1

4. Phosphoribosyl-AMP cyclohydrolase, EC 3.5.4.19
   H2O + 1-(5-Phosphoribosyl)-AMP -> 1-(5-Phosphoribosyl)-5-[(5-phosphoribosylamino)methylideneamino]imidazole-4-carboxamide  (cytosol)
   Genes: WP_046773005.1

5. 1-(5-phosphoribosyl)-5-[(5-phosphoribosylamino)methylideneamino)imidazole-4-carboxamide isomerase, EC 5.3.1.16
   1-(5-Phosphoribosyl)-5-[(5-phosphoribosylamino)methylideneamino]imidazole-4-carboxamide <-> 5-[(5-phospho-1-deoxyribulos-1-ylamino)methylideneamino]-1-(5-phosphoribosyl)imidazole-4-carboxamide  (cytosol)
   Genes: WP_046767703.1

6. Imidazole-glycerol-3-phosphate synthase, EC 4.1.3.-
   L-Glutamine + 5-[(5-phospho-1-deoxyribulos-1-ylamino)methylideneamino]-1-(5-phosphoribosyl)imidazole-4-carboxamide -> 5-Amino-1-(5-Phospho-D-ribosyl)imidazole-4-carboxamide + D-erythro-1-(Imidazol-4-yl)glycerol 3-phosphate + L-Glutamate + H+  (cytosol)
   Genes: WP_046767704.1

7. Imidazoleglycerol-phosphate dehydratase, EC 4.2.1.19
   D-erythro-1-(Imidazol-4-yl)glycerol 3-phosphate -> H2O + 3-(Imidazol-4-yl)-2-oxopropyl phosphate  (cytosol)
   Genes: WP_046767700.1

8. Histidinol-phosphate transaminase, EC 2.6.1.9
   L-Glutamate + 3-(Imidazol-4-yl)-2-oxopropyl phosphate -> 2-Oxoglutarate + L-Histidinol phosphate  (cytosol)
   Genes: WP_046766903.1 or WP_046767699.1 or WP_082154965.1

9. Histidinol-phosphatase, EC 3.1.3.15
   H2O + L-Histidinol phosphate -> L-Histidinol + Phosphate  (cytosol)
   Genes: WP_046769731.1

10. Histidinol dehydrogenase, EC 1.1.1.23
   H2O + L-Histidinol + 2 Nicotinamide adenine dinucleotide -> 3 H+ + L-Histidine + 2 Nicotinamide adenine dinucleotide - reduced  (cytosol)
   Genes: WP_046767698.1 or WP_046768917.1

11. Histidase r, EC 4.3.1.3
   L-Histidine -> Ammonium + Urocanate  (cytosol)
   Genes: WP_046767817.1

12. Urocanase, EC 4.2.1.49
   H2O + Urocanate -> 4-Imidazolone-5-propanoate  (cytosol)
   Genes: WP_046767969.1

13. Imidazolonepropionase, EC 3.5.2.7
   H2O + 4-Imidazolone-5-propanoate -> H+ + N-Formimidoyl-L-glutamate  (cytosol)
   Genes: WP_046767827.1

14. FORGLUIH, EC 3.5.3.13
   2 H+ + H2O + N-Formimidoyl-L-glutamate -> Ammonia + N-Formyl-L-glutamate  (cytosol)
   Genes: WP_046766603.1

15. N-Formyl-L-glutamate amidohydrolase, EC 3.5.1.68
   H2O + N-Formyl-L-glutamate -> Formate + L-Glutamate + 2 H+  (cytosol)

Genes: WP_046772339.1, WP_046766603.1, WP_046767817.1, WP_046767698.1, WP_046768917.1, WP_046769731.1, WP_046766903.1, WP_046767699.1, WP_082154965.1, WP_046767704.1, WP_046767700.1, WP_046767827.1, WP_046773005.1, WP_046772338.1, WP_046767703.1, WP_046769360.1, WP_046770213.1, WP_046767969.1